Organism: Ligilactobacillus araffinosus DSM 20653. Proteins placed by automatic annotation (unreviewed entries).

Member: maltose epimerase (EC 5.1.3.21). Genes: FC64_GL001360 (A0A0R1Z9T6)
  alpha-maltose = beta-maltose [RHEA:21228]

Pathway: hexose metabolism (carbohydrate metabolism) in Ligilactobacillus araffinosus DSM 20653.
